UMP biosynthesis via de novo pathway in Corynebacterium pyruviciproducens ATCC BAA-1742

Class: Pyrimidine metabolism. Proteins placed by automatic annotation (unreviewed entries).

Sub-pathway: (S)-dihydroorotate from bicarbonate
Step 1 of 3: carbamoyl-phosphate synthase (glutamine-hydrolyzing) (EC 6.3.5.5); glutaminase (EC 3.5.1.2). Genes: carA (HMPREF1219_00671, S2ZJP2)
  hydrogencarbonate + L-glutamine + 2 ATP + H2O = carbamoyl phosphate + L-glutamate + 2 ADP + phosphate + 2 H(+) [RHEA:18633]
  L-glutamine + H2O = L-glutamate + NH4(+) [RHEA:15889]
Step 1 of 3: carbamoyl-phosphate synthase (glutamine-hydrolyzing) (EC 6.3.5.5); carbamoyl-phosphate synthase (ammonia) (EC 6.3.4.16). Genes: carB (HMPREF1219_00670, S2Z1B7)
  hydrogencarbonate + L-glutamine + 2 ATP + H2O = carbamoyl phosphate + L-glutamate + 2 ADP + phosphate + 2 H(+) [RHEA:18633]
  hydrogencarbonate + NH4(+) + 2 ATP = carbamoyl phosphate + 2 ADP + phosphate + 2 H(+) [RHEA:18029]
Step 2 of 3: aspartate carbamoyltransferase (EC 2.1.3.2). Genes: pyrB (HMPREF1219_02435, S2Z148), pyrB (HMPREF1219_01875, S2ZXF0)
  carbamoyl phosphate + L-aspartate = N-carbamoyl-L-aspartate + phosphate + H(+) [RHEA:20013]
Step 3 of 3: dihydroorotase (EC 3.5.2.3). Genes: pyrC (HMPREF1219_00672, S2Z0R1)
  (S)-dihydroorotate + H2O = N-carbamoyl-L-aspartate + H(+) [RHEA:24296]

Sub-pathway: orotate from (S)-dihydroorotate (quinone route)
Step 1 of 1: dihydroorotate dehydrogenase (quinone) (EC 1.3.5.2). Genes: pyrD (HMPREF1219_00586, S2Z0I2), pyrD (HMPREF1219_02378, S2Z102)
  (S)-dihydroorotate + a quinone = orotate + a quinol [RHEA:30187]

Sub-pathway: UMP from orotate
Step 1 of 2: orotate phosphoribosyltransferase (EC 2.4.2.10). Genes: pyrE (HMPREF1219_01524, S2ZWC7)
  orotidine 5'-phosphate + diphosphate = orotate + 5-phospho-alpha-D-ribose 1-diphosphate [RHEA:10380]
Step 2 of 2: orotidine-5'-phosphate decarboxylase (EC 4.1.1.23). Genes: HMPREF1219_00668 (S3A1U2)
  orotidine 5'-phosphate + H(+) = UMP + CO2 [RHEA:11596]
